Pathway: Glycolysis / Gluconeogenesis - Methanocaldococcus vulcanius
KEGG pathway mvu00010
Organism: Methanocaldococcus vulcanius (Prokaryotes > Archaea > Methanobacteriota > Methanocaldococcus)
Derived from the reference map by orthology, which does not show that the pathway is active here.
Class: Metabolism > Carbohydrate metabolism

Glycolysis is the process of converting glucose into pyruvate and generating small amounts of ATP (energy) and NADH (reducing power). It is a central pathway that produces important precursor metabolites: six-carbon compounds of glucose-6P and fructose-6P and three-carbon compounds of glycerone-P, glyceraldehyde-3P, glycerate-3P, phosphoenolpyruvate, and pyruvate. Acetyl-CoA, another important precursor metabolite, is produced by oxidative decarboxylation of pyruvate. When the enzyme genes of this pathway are examined in completely sequenced genomes, the reaction steps of three-carbon compounds from glycerone-P to pyruvate form a conserved core module, which is found in almost all organisms and which sometimes contains operon structures in bacterial genomes. Gluconeogenesis is a synthesis pathway of glucose from noncarbohydrate precursors. It is essentially a reversal of glycolysis with minor variations of alternative paths.

Glycolysis (Embden-Meyerhof pathway), glucose => pyruvate (module M00001, complete in this genome)
Step 1: alpha-D-Glucose => alpha-D-Glucose 6-phosphate. alpha-D-Glucose + ADP <=> alpha-D-Glucose 6-phosphate + AMP (R09085, EC 2.7.1.147). Catalysed by ADP-dependent phosphofructokinase/glucokinase: Metvu_0786.
Step 2: alpha-D-Glucose 6-phosphate <=> D-Fructose 6-phosphate (R13199, EC 5.3.1.9). Catalysed by glucose-6-phosphate isomerase: Metvu_0785.
Step 3: D-Fructose 6-phosphate => D-Fructose 1,6-bisphosphate. ADP + D-Fructose 6-phosphate <=> AMP + D-Fructose 1,6-bisphosphate (R05805, EC 2.7.1.146). Catalysed by ADP-dependent phosphofructokinase/glucokinase: Metvu_0786.
Step 4: D-Fructose 1,6-bisphosphate <=> Glycerone phosphate + D-Glyceraldehyde 3-phosphate (R01068, EC 4.1.2.13). Catalysed by fructose 1,6-bisphosphate aldolase/phosphatase: Metvu_0943; fructose-bisphosphate aldolase / 6-deoxy-5-ketofructose 1-phosphate synthase: Metvu_0368; fructose-bisphosphate aldolase / 2-amino-3,7-dideoxy-D-threo-hept-6-ulosonate synthase: Metvu_1437.
Step 5: Glycerone phosphate <=> D-Glyceraldehyde 3-phosphate. D-Glyceraldehyde 3-phosphate <=> Glycerone phosphate (R01015, EC 5.3.1.1). Catalysed by triosephosphate isomerase (TIM): Metvu_1713.
Step 6: D-Glyceraldehyde 3-phosphate <=> 3-Phospho-D-glyceroyl phosphate. D-Glyceraldehyde 3-phosphate + Orthophosphate + NAD+ <=> 3-Phospho-D-glyceroyl phosphate + NADH + H+ (R01061, EC 1.2.1.59). Catalysed by glyceraldehyde-3-phosphate dehydrogenase (NAD(P)+) (phosphorylating): Metvu_0390. Alternatively: D-Glyceraldehyde 3-phosphate + Orthophosphate + NADP+ <=> 3-Phospho-D-glyceroyl phosphate + NADPH + H+ (R01063, EC 1.2.1.59). Catalysed by glyceraldehyde-3-phosphate dehydrogenase (NAD(P)+) (phosphorylating): Metvu_0390.
Step 7: 3-Phospho-D-glyceroyl phosphate <=> 3-Phospho-D-glycerate. ATP + 3-Phospho-D-glycerate <=> ADP + 3-Phospho-D-glyceroyl phosphate (R01512, EC 2.7.2.3). Catalysed by phosphoglycerate kinase: Metvu_0544.
* Alternative to steps 6-7: D-Glyceraldehyde 3-phosphate => 3-Phospho-D-glycerate. D-Glyceraldehyde 3-phosphate + H2O + 2 Oxidized ferredoxin <=> 3-Phospho-D-glycerate + 2 H+ + 2 Reduced ferredoxin (R07159, EC 1.2.7.6). Catalysed by glyceraldehyde-3-phosphate dehydrogenase (ferredoxin): Metvu_1517.
Step 8: 3-Phospho-D-glycerate <=> 2-Phospho-D-glycerate. 2-Phospho-D-glycerate <=> 3-Phospho-D-glycerate (R01518, EC 5.4.2.12). Catalysed by 2,3-bisphosphoglycerate-independent phosphoglycerate mutase: Metvu_0722, Metvu_0779.
Step 9: 2-Phospho-D-glycerate <=> Phosphoenolpyruvate. 2-Phospho-D-glycerate <=> Phosphoenolpyruvate + H2O (R00658, EC 4.2.1.11). Catalysed by enolase 1/2/3: Metvu_1625.
Step 10: Phosphoenolpyruvate => Pyruvate. ATP + Pyruvate <=> ADP + Phosphoenolpyruvate (R00200, EC 2.7.1.40). Catalysed by pyruvate kinase: Metvu_1106.

Further reactions
* D-Fructose 1,6-bisphosphate => D-Fructose 6-phosphate. D-Fructose 1,6-bisphosphate + H2O <=> D-Fructose 6-phosphate + Orthophosphate (R00762, EC 3.1.3.11). Catalysed by fructose 1,6-bisphosphate aldolase/phosphatase: Metvu_0943.
* Pyruvate <=> Acetyl-CoA. 2 Reduced ferredoxin + Acetyl-CoA + CO2 + 2 H+ <=> 2 Oxidized ferredoxin + Pyruvate + CoA (R01196, EC 1.2.7.1, 1.2.7.11). Catalysed by pyruvate ferredoxin oxidoreductase alpha subunit: Metvu_1159; pyruvate ferredoxin oxidoreductase beta subunit: Metvu_1160; pyruvate ferredoxin oxidoreductase delta subunit: Metvu_1158; pyruvate ferredoxin oxidoreductase gamma subunit: Metvu_1157; 2-oxoglutarate/2-oxoacid ferredoxin oxidoreductase subunit alpha: Metvu_0694; 2-oxoglutarate/2-oxoacid ferredoxin oxidoreductase subunit beta: Metvu_1237.
* Enzyme N6-(dihydrolipoyl)lysine <=> Enzyme N6-(lipoyl)lysine. Enzyme N6-(dihydrolipoyl)lysine + NAD+ <=> Enzyme N6-(lipoyl)lysine + NADH + H+ (R07618, EC 1.8.1.4). Catalysed by dihydrolipoyl dehydrogenase: Metvu_1312.
* beta-D-Glucose <=> beta-D-Glucose 6-phosphate. beta-D-Glucose + ADP <=> beta-D-Glucose 6-phosphate + AMP (R09086, EC 2.7.1.147). Catalysed by ADP-dependent phosphofructokinase/glucokinase: Metvu_0786.
* alpha-D-Glucose 6-phosphate <=> beta-D-Glucose 6-phosphate (R02739, EC 5.3.1.9). Catalysed by glucose-6-phosphate isomerase: Metvu_0785.
* alpha-D-Glucose 6-phosphate <=> beta-D-Fructose 6-phosphate (R02740, EC 5.3.1.9). Catalysed by glucose-6-phosphate isomerase: Metvu_0785.
* Pyruvate <=> Phosphoenolpyruvate. ATP + Pyruvate + H2O <=> AMP + Phosphoenolpyruvate + Orthophosphate (R00199, EC 2.7.9.2). Catalysed by pyruvate, water dikinase: Metvu_0945.
* Acetyl-CoA => Acetate. ATP + Acetate + CoA <=> ADP + Acetyl-CoA + Orthophosphate (R00229, EC 6.2.1.13). Catalysed by acetate---CoA ligase (ADP-forming): Metvu_1319.

Compounds on the reference map, across all species
Pyruvate; Acetyl-CoA; D-Glucose; Acetate; Oxaloacetate; Thiamin diphosphate; Phosphoenolpyruvate; Acetaldehyde; D-Fructose 6-phosphate; D-Glucose 1-phosphate; Glycerone phosphate; D-Glyceraldehyde 3-phosphate; (S)-Lactate; 3-Phospho-D-glycerate; beta-D-Glucose; 3-Phospho-D-glyceroyl phosphate; alpha-D-Glucose; D-Fructose 1,6-bisphosphate; Ethanol; 2-Phospho-D-glycerate; alpha-D-Glucose 6-phosphate; 2,3-Bisphospho-D-glycerate; beta-D-Glucose 6-phosphate; Salicin; 2-(alpha-Hydroxyethyl)thiamine diphosphate; Arbutin; Arbutin 6-phosphate; Salicin 6-phosphate; Enzyme N6-(lipoyl)lysine; Enzyme N6-(dihydrolipoyl)lysine; [Dihydrolipoyllysine-residue acetyltransferase] S-acetyldihydrolipoyllysine

Modules complete in this genome
* Glycolysis, core module involving three-carbon compounds (M00002)
* Glycolysis (Embden-Meyerhof pathway), glucose => pyruvate (M00001)
* Pyruvate oxidation, pyruvate => acetyl-CoA (M00307)

Related pathways
* Citrate cycle (TCA cycle); Pentose phosphate pathway; Starch and sucrose metabolism; Pyruvate metabolism; Propanoate metabolism; Carbon fixation by Calvin cycle
